CHID1: predicted functional interactions
Reactome functional interaction network. Organism: Homo sapiens.

- CHID1 has a predicted functional interaction (classifier score) with CHI3L2 (0.89).